A KEGG organism pathway
Organism: Gordonia rubripertincta (Prokaryotes > Bacteria > Actinomycetota > Gordonia)
Projected from a reference pathway through KEGG orthologs, so not all of it need apply to this organism.

Genes:
- GCWB2_18745: preprotein translocase subunit SecY [K03076]
- GCWB2_05255: preprotein translocase subunit SecE [K03073]
- GCWB2_13475: preprotein translocase subunit SecG [K03075]
- GCWB2_13790: preprotein translocase subunit SecD [K03072]
- GCWB2_13785: preprotein translocase subunit SecF [K03074]
- GCWB2_13795: preprotein translocase subunit YajC [K03210]
- yidC (GCWB2_23865): Membrane protein insertase YidC [K03217]
- GCWB2_18515: preprotein translocase subunit SecA [K03070; EC 7.4.2.8]
- GCWB2_10690: preprotein translocase subunit SecA [K03070; EC 7.4.2.8]
- ffh (GCWB2_14920): Signal recognition particle protein [K03106; EC 3.6.5.4]
- ffs (GCWB2_01570): Bacterial small signal recognition particle RNA [K01983]
- ftsY (GCWB2_14940): Signal recognition particle receptor FtsY [K03110]
- GCWB2_15770: Anion-transporting ATPase [K01551; EC 7.3.2.7, 7.3.-.-]
- tatA (GCWB2_12995): Sec-independent protein translocase protein TatA [K03116]
- tatB (GCWB2_09125): Sec-independent protein translocase protein TatB [K03117]
- tatC (GCWB2_12990): Sec-independent protein translocase protein TatC [K03118]
- lepB (GCWB2_14870): Signal peptidase I [K03100; EC 3.4.21.89]
- lspA1 (GCWB2_01770): Lipoprotein signal peptidase [K03101; EC 3.4.23.36]
- lspA2 (GCWB2_15545): Lipoprotein signal peptidase [K03101; EC 3.4.23.36]
- sipW (GCWB2_16980): Signal peptidase I W [K13280; EC 3.4.21.89]

Name of this pathway: Protein export - Gordonia rubripertincta
KEGG pathway gru03060
Class: Genetic Information Processing > Folding, sorting and degradation

The protein export is the active transport of proteins from the cytoplasm to the exterior of the cell, or to the periplasmic compartment in Gram-negative bacteria. The sec dependent pathway is the general protein export system that transports newly synthesized proteins into or across the cell membrane. The translocation channel is formed from a conserved trimeric membrane protein complex, called the Sec61/SecY complex. The twin-arginine translocation (Tat) pathway is another protein transport system that transports folded proteins in bacteria, archaea, and chloroplasts. Many Tat systems comprise three functionally different membrane proteins, TatA, TatB, and TatC, but TatA and TatE seem to have overlapping functions, with TatA having by far the more important role.
